plant sterol biosynthesis II

Organism: Zea mays Ki11
Source: MaizeGDB_E2P2_Ki11 E2P2 pathway table (computationally predicted pathway/genome database)

Identifier: PWY-6663
Synonyms: cholesterol biosynthesis IV (plants)
Pathway class: Triterpenoid Biosynthesis; Sterol Biosynthesis
Sub-pathways: epoxysqualene biosynthesis
Linked pathways: (2E,6E)-farnesyl diphosphate -> trans, trans-farnesyl diphosphate biosynthesis
Evidence in the reference record: computational

Summary (from the reference record of this pathway):
General Background Sterols are isoprenoid-derived molecules that have essential functions in eukaryotes in general, and in higher plants in particular. In vertebrates cholesterol is by far the major sterol, whereas a mixture of various sterols is present in higher plants: sitosterol (usually predominant), stigmasterol, campesterol, isofucosterol, brassicasterol and cholesterol. Sterols are present in three forms: free sterols (the major form with a free 3β-hydroxyl), steryl esters and steryl glucosides. Free sterols are integral components of the membrane lipid bilayer and thus interact with some molecular species of phosphoglycero(sphingo) lipids. The extent of this interaction plays a functional role in the regulation of membrane fluidity and permeability. Sterols have also been shown to play important roles in embryonic development of vertebrates and the formation of membrane microdomains (rafts), which may constitute signaling centers for multiple pathways [PMID 11278759]. Finally, sterols are precursors of compounds with a high physiological activity such as brassinosteroids, an important class of plant hormones involved in growth and development [PMID 8602526], ecdysteroids in invertebrates [PMID 7791536] and plants, and antheridiol and oogoniols, sexual pheromones of aquatic fungi belonging to the saprolegniale class [PMID 1913877]. In plants: There is evidence that cholesterol is made in small amounts in Arabidopsis [PMID 12215500, 11319028] and pea [PMID 10198111] under normal conditions, though it may be present at higher levels in some members of the Solanaceae family [PMID 15377227, 12692338], such as potato [PMID 12692338]. In Arabidopsis this level rises when upstream enzymatic activities are disrupted [PMID 12215500, 11319028, 15078327, 12100483]. While our knowledge of the major sterol biosynthesis pathway in plants (see plant sterol biosynthesis I) has benefitted greatly from the study of Arabidopsis thaliana and the accumulated intermediates that form when key biosynthetic enzymes are inactivated through mutation, this research has not fully clarified the path of cholesterol biosynthesis in this species. Similar questions remain about the biosynthesis of cholesterol in other plant species. For example, alternative pathways that utilize lanosterol may exist [PMID 19139393]. However, the steps depicted in this pathway involve the same sequence of enzymatic modifications described in plant sterol biosynthesis I and may involve many of the same enzymes.

Reactions in order:
[epoxysqualene biosynthesis]
1. 2 (2E,6E)-farnesyl diphosphate + NAD(P)H + H+ <=> squalene + 2 diphosphate + NAD(P)+ (EC 2.5.1.21; RXN-13162)
   enzyme: squalene synthase, encoded by Zm00030ab061290, Zm00030ab092880, Zm00030ab213900
2. squalene + dioxygen + a reduced [NADPH-hemoprotein reductase] => (3S)-2,3-epoxy-2,3-dihydrosqualene + H2O + an oxidized [NADPH-hemoprotein reductase] (EC 1.14.14.17; SQUALENE-MONOOXYGENASE-RXN)
   enzyme: squalene monooxygenase, encoded by Zm00030ab009920, Zm00030ab402000
3. (3S)-2,3-epoxy-2,3-dihydrosqualene => cycloartenol (EC 5.4.99.8; CYCLOARTENOL-SYNTHASE-RXN)
   enzyme: cycloartenol synthase, encoded by Zm00030ab209490, Zm00030ab233160, Zm00030ab338620, Zm00030ab338670, Zm00030ab417940
4. cycloartenol + 2 ferrocytochrome b5 + dioxygen + 2 H+ => 4α-hydroxymethyl,4β,14α-dimethyl-9β,19-cyclo-5α-cholest-24-en-3β-ol + 2 ferricytochrome b5 + H2O (EC 1.14.13; RXN-11946)
   no enzyme is linked to this step in the database
5. 4α-hydroxymethyl,4β,14α-dimethyl-9β,19-cyclo-5α-cholest-24-en-3β-ol + 2 ferrocytochrome b5 + dioxygen + 2 H+ => 4α-formyl,4β,14α-dimethyl-9β,19-cyclo-5α-cholest-24-en-3β-ol + 2 ferricytochrome b5 + 2 H2O (EC 1.14.13; RXN-11947)
   no enzyme is linked to this step in the database
6. 4α-formyl,4β,14α-dimethyl-9β,19-cyclo-5α-cholest-24-en-3β-ol + 2 ferrocytochrome b5 + dioxygen + H+ => 4α-carboxy,4β,14α-dimethyl-9β,19-cyclo-5α-cholest-24-en-3β-ol + 2 ferricytochrome b5 + H2O (EC 1.14.13; RXN-11948)
   no enzyme is linked to this step in the database
7. 4α-carboxy,4β,14α-dimethyl-9β,19-cyclo-5α-cholest-24-en-3β-ol + NAD+ => 4α,14α-dimethyl-9β,19-cyclo-5α-cholest-24-en-3-one + NADH + CO2 (EC 1.1.1; RXN-11949)
   no enzyme is linked to this step in the database
8. 2 H+ + 2 NADPH + 4α,14α-dimethyl-9β,19-cyclo-5α-cholest-24-en-3-one => 2 NADP+ + 2 4α,14α-dimethyl-9β,19-cyclo-5α-cholest-24-en-3β-ol (EC 1.1.1; RXN-11950)
   no enzyme is linked to this step in the database
9. 4α,14α-dimethyl-9β,19-cyclo-5α-cholest-24-en-3β-ol => 4α,14α-dimethyl-5α-cholesta-8,24-dien-3β-ol (EC 5.5.1; RXN-11876)
   no enzyme is linked to this step in the database
10. 4α,14α-dimethyl-5α-cholesta-8,24-dien-3β-ol + 3 dioxygen + 3 reduced [NADPH-hemoprotein reductase] => 4α-methyl-5α-cholesta-8,14,24-trien-3β-ol + formate + 4 H2O + 3 oxidized [NADPH-hemoprotein reductase] + H+ (EC 1.14.14.154; RXN-11881)
   no enzyme is linked to this step in the database
11. 4α-methyl-5α-cholesta-8,14,24-trien-3β-ol + NADPH + H+ => 4α-methyl-zymosterol + NADP+ (EC 1.3.1; RXN-11878)
   no enzyme is linked to this step in the database
12. 4α-methyl-zymosterol <=> 4α-methyl-5α-cholesta-7,24-dien-3β-ol (EC 5.3.3.5; RXN-11884)
   no enzyme is linked to this step in the database
13. 4α-methyl-5α-cholesta-7,24-dien-3β-ol + dioxygen + 2 ferrocytochrome b5 + 2 H+ => 4α-hydroxymethyl-5α-cholesta-7,24-dien-3β-ol + 2 ferricytochrome b5 + H2O (EC 1.14.13; RXN-11956)
   no enzyme is linked to this step in the database
14. 4α-hydroxymethyl-5α-cholesta-7,24-dien-3β-ol + dioxygen + 2 ferrocytochrome b5 + 2 H+ => 4α-formyl-5α-cholesta-7,24-dien-3β-ol + 2 ferricytochrome b5 + 2 H2O (EC 1.14.13; RXN-11957)
   no enzyme is linked to this step in the database
15. 4α-formyl-5α-cholesta-7,24-dien-3β-ol + dioxygen + 2 ferrocytochrome b5 + H+ => 4α-carboxy-5α-cholesta-7,24-dien-3β-ol + 2 ferricytochrome b5 + H2O (EC 1.14.13; RXN-11958)
   no enzyme is linked to this step in the database
16. 4α-carboxy-5α-cholesta-7,24-dien-3β-ol + NAD+ => 5α-cholesta-7,24-dien-3-one + NADH + CO2 (EC 1.1.1.eh; RXN-11959)
   no enzyme is linked to this step in the database
17. 2 H+ + 2 NADPH + 5α-cholesta-7,24-dien-3-one => 2 NADP+ + 2 5α-cholesta-7,24-dien-3β-ol (EC 1.1.1; RXN-11961)
   no enzyme is linked to this step in the database
18. 5α-cholesta-7,24-dien-3β-ol + 2 ferrocytochrome b5 + dioxygen + 2 H+ => 7-dehydrodesmosterol + 2 ferricytochrome b5 + 2 H2O (EC 1.14.19.20; RXN-11887)
   enzyme: Delta(7)-sterol 5(6)-desaturase, encoded by Zm00030ab125070, Zm00030ab337690
19. 7-dehydrodesmosterol + NADPH + H+ => desmosterol + NADP+ (EC 1.3.1.21; RXN66-27)
   enzyme: 7-dehydrocholesterol reductase, encoded by Zm00030ab242770
20. desmosterol + NADPH + H+ => cholesterol + NADP+ (EC 1.3.1.72; RXN66-28)
   enzyme: Delta(24)-sterol reductase, encoded by Zm00030ab191730, Zm00030ab191740, Zm00030ab191750, Zm00030ab230230

Genes (17): Zm00030ab061290, Zm00030ab092880, Zm00030ab213900, Zm00030ab009920, Zm00030ab402000, Zm00030ab209490, Zm00030ab233160, Zm00030ab338620, Zm00030ab338670, Zm00030ab417940, Zm00030ab125070, Zm00030ab337690, Zm00030ab242770, Zm00030ab191730, Zm00030ab191740, Zm00030ab191750, Zm00030ab230230
